A KEGG organism pathway
Organism: Osmia lignaria (orchard mason bee) (Eukaryotes > Animals > Insects > Hymenoptera)
The steps and any description are KEGG's general ones. This genome's genes are matched to them by orthology.

## Genes
117607868: aladin-like [K14320]
117607381: DEAD-box helicase Dbp80 [K18655; EC 5.6.2.7]
117607915: mRNA export factor [K14298]
117610311: nuclear pore complex protein Nup98-Nup96 [K14297]
117610692: nuclear pore complex protein Nup214-like isoform X1 [K14317]
117600164: nuclear pore complex protein Nup88 [K14318]
117607135: ranBP2-like and GRIP domain-containing protein 4 [K12172; EC 2.3.2.-]
117600884: ran GTPase-activating protein 1-like [K14319]
117601916: SUMO-conjugating enzyme UBC9 [K10577]
117607983: small ubiquitin-related modifier-like [K12160]
117601354: small ubiquitin-related modifier 3 [K12160]
117606640: nuclear pore complex protein Nup160 homolog [K14303]
117600021: nuclear pore complex protein Nup85 [K14304]
117602669: protein SEC13 homolog [K14004]
117600916: nuclear pore complex protein Nup107 [K14301]
117610264: nuclear pore complex protein Nup133 [K14300]
117602798: nucleoporin SEH1-A isoform X1 [K14299]
117602300: nucleoporin Nup37 [K14302]
117606395: protein ELYS isoform X1 [K25129]
117603766: nuclear pore glycoprotein p62 [K14306]
117609406: nucleoporin p58/p45 isoform X1 [K14307]
117605275: nuclear pore complex protein Nup54 [K14308]
117610285: LOW QUALITY PROTEIN: nuclear pore complex protein Nup205 [K14310]
117601032: nucleoporin NUP188 homolog [K14311]
117602934: nuclear pore complex protein Nup154 [K14312]
117602146: nuclear pore complex protein Nup93-like [K14309]
117606598: nucleoporin Nup35 [K14313]
117601618: nucleoporin NDC1 [K14315]
117600771: nuclear pore membrane glycoprotein 210 [K14314]
117612092: Krueppel homolog 2 [K20724]
117606945: nucleoprotein TPR [K09291]
117600073: nuclear pore complex protein Nup50 [K14295]
117602222: nuclear pore complex protein Nup153 [K14296]
117607237: importin subunit alpha [K15043]
117608394: importin subunit alpha-3 isoform X1 [K23583]
117601522: importin subunit alpha-7 [K15042]
117603426: importin subunit beta-1 isoform X1 [K14293]
117610117: transportin-1 isoform X1 [K18752]
117601513: transportin-3 [K15436]
117602634: importin-5 [K20222]
117601085: importin-7 isoform X1 [K20223]
117608413: importin-9 isoform X1 [K20224]
117602470: importin-11 isoform X1 [K25201]
117608751: importin-13 isoform X1 [K25202]
117601146: snurportin-1 [K13151]
117600937: exportin-1 [K14290]
117612060: exportin-2 [K18423]
117602037: exportin-4-like isoform X1 [K25203]
117602098: exportin-5 [K14289]
117608368: exportin-6 [K25204]
117610522: exportin-7 isoform X1 [K18460]
117602400: GTP-binding nuclear protein Ran [K07936]
117609075: elongation factor 1-alpha [K03231]
117602626: elongation factor 1-alpha [K03231]
117601234: phosphorylated adapter RNA export protein isoform X1 [K14291]
117602249: nuclear cap-binding protein subunit 1 [K12882]
117607825: nuclear cap-binding protein subunit 2 [K12883]
117609559: 60S ribosomal export protein NMD3 [K07562]
117604322: RNA-binding protein 8A [K12876]
117605507: protein mago nashi homolog [K12877]
117601244: protein CASC3 isoform X1 [K14323]
117609952: eukaryotic initiation factor 4A-III [K13025; EC 5.6.2.7]
117606342: apoptotic chromatin condensation inducer in the nucleus isoform X1 [K12875]
117609702: histone deacetylase complex subunit SAP18 [K14324]
117601914: RNA-binding protein with serine-rich domain 1-B-like [K14325]
117608524: pinin isoform X1 [K13114]
117600042: THO complex subunit 4 [K12881]
117610252: regulator of nonsense transcripts 1 [K14326; EC 5.6.2.5, 5.6.2.3]
117600321: regulator of nonsense transcripts 2 [K14327]
117608457: regulator of nonsense transcripts 3B isoform X1 [K14328]
117606732: nuclear RNA export factor 1-like [K14284]
117600886: nuclear RNA export factor 1-like [K14284]
117609113: nuclear RNA export factor 2-like [K14284]
117600644: NTF2-related export protein [K14285]
117606248: ATP-dependent RNA helicase WM6 [K12812; EC 5.6.2.7]
117603549: partner of Y14 and mago [K14294]
117601991: THO complex subunit 1 isoform X1 [K12878]
117606404: THO complex subunit 2 [K12879]
117600199: THO complex subunit 5 homolog isoform X1 [K13174]
117605407: THO complex subunit 6 homolog [K13175]
117607841: THO complex subunit 7 homolog [K13176]
117611437: THO complex subunit 3 isoform X1 [K12880]

This pathway is Nucleocytoplasmic transport - Osmia lignaria (orchard mason bee).
KEGG pathway olg03013
Class: Genetic Information Processing > Translation
